Sp_178170_ufup targets
Spinacia oleracea, PlantRegMap

Method: promoter scan with the factor's binding motif, no further support

Genes with the motif in their promoter (616):
Sp_178401z8147, Sp_195260_hefh, Sp_051420_tmik, Sp_190790_iwzt, Sp_110591z4122, Sp_033540_mdey, Sp_208351z13778, Sp_212690_gsoc, Sp_046740_fsze, Sp_067500_jgex, Sp_035660_tjqo, Sp_200220_facd, Sp_062990_kkia, Sp_130320_qsxy, Sp_066310_ioir, Sp_147960_icpx, Sp_162750_qchk, Sp_102700_fqtj, Sp_197700_ghsd, Sp_199130_jmta, Sp_210951z17323, Sp_150140_ycnd, Sp_164471z6981, Sp_098231z3534, Sp_029550_hqei,
Sp_162770_hxeq, Sp_168360_adzm, Sp_034030_jkzp, Sp_180300_cyek, Sp_094670_dxcq, Sp_064950_ufaw, Sp_179420_engu, Sp_128660_fody, Sp_118161z4503, Sp_046820_oeoa, Sp_034161z1290, Sp_194300_miud, Sp_208121z12907, Sp_066380_dtgp, Sp_010940_cwjz, Sp_174021z7848, Sp_073100_mtog, Sp_163900_zkoj, Sp_076101z2672, Sp_189721z9466, Sp_102141z3698, Sp_029750_dyyu, Sp_067750_fypg, Sp_204330_xacx, Sp_042880_ghyg,
Sp_054360_xdqk, Sp_157161z6323, Sp_209271z16085, Sp_197531z10521, Sp_016800_ixyk, Sp_093860_smfz, Sp_133420_pzmy, Sp_071540_oidj, Sp_062080_phky, Sp_163811z6819, Sp_200450_kfpo, Sp_141490_fukt, Sp_154100_ofhp, Sp_094680_xgto, Sp_209950_djij, Sp_005341z239, Sp_056530_tenc, Sp_050820_suup, Sp_044520_awxu, Sp_176110_hose, Sp_144700_mjsr, Sp_039110_qhjf, Sp_018091z787, Sp_114970_osyf, Sp_211591z17619,
Sp_156990_fuqn, Sp_049820_moiy, Sp_136170_sfye, Sp_050740_fgdz, Sp_045300_rgzh, Sp_107030_qzia, Sp_174110_ahnz, Sp_164801z7056, Sp_170761z7496, Sp_151930_cxhe, Sp_189721z9467, Sp_128320_zwgd, Sp_164600_ryjc, Sp_146640_yyms, Sp_046410_dkjz, Sp_087010_wpcf, Sp_034520_zssd, Sp_125690_dmoo, Sp_209941z16701, Sp_208781z15048, Sp_074590_zesr, Sp_208781z14967, Sp_208081z12885, Sp_108191z4008, Sp_181750_mdym,
Sp_192260_pwfw, Sp_102710_wpki, Sp_010930_tntw, Sp_165340_rkso, Sp_206711z12083, Sp_076180_euck, Sp_094020_ntig, Sp_073790_oxms, Sp_131281z5004, Sp_008621z492, Sp_140600_eqih, Sp_162060_rzcu, Sp_141711z5457, Sp_191870_skch, Sp_187241z9146, Sp_004820_dfma, Sp_207340_yhrz, Sp_157170_kwau, Sp_124470_tihn, Sp_189650_zyop, Sp_007880_ipex, Sp_208491z14158, Sp_180190_wwyy, Sp_189360_wzkj, Sp_082450_sqhf,
Sp_017030_qigq, Sp_209101z15782, Sp_100901z3654, Sp_165160_xjwe, Sp_188380_osmf, Sp_150400_daok, Sp_176241z8025, Sp_120671z4593, Sp_001520_mpcs, Sp_046980_mwoo, Sp_143310_xark, Sp_131991z5034, Sp_054081z1960, Sp_005960_xgfy, Sp_202450_gtkk, Sp_002340_mxzq, Sp_143880_siin, Sp_027230_xpxw, Sp_203990_uedr, Sp_121620_ikwf, Sp_185400_tchf, Sp_019290_gsnz, Sp_208351z13732, Sp_164740_shaj, Sp_050050_khwe,
Sp_118161z4504, Sp_107420_hdnm, Sp_049710_fnkg, Sp_070551z2454, Sp_052381z1898, Sp_072260_mtgy, Sp_019790_kjgj, Sp_134010_sgxd, Sp_029800_dfxc, Sp_116170_eaxt, Sp_082940_jpko, Sp_036630_asdp, Sp_122770_mfco, Sp_159360_mrif, Sp_094580_jqqu, Sp_180020_fkus, Sp_038160_umeu, Sp_118210_htgx, Sp_036820_cgmx, Sp_097280_sxre, Sp_105250_jham, Sp_195800_squd, Sp_092300_rjuz, Sp_008970_jxqt, Sp_075810_zwaf,
Sp_116531z4429, Sp_015270_ingn, Sp_197970_duek, Sp_045590_qdat, Sp_075640_kgnt, Sp_127430_hnpx, Sp_184740_ksfi, Sp_047360_tkhp, Sp_072871z2552, Sp_092350_fytf, Sp_176150_kwrt, Sp_098620_uwzj, Sp_129270_mtax, Sp_129420_mqcj, Sp_111700_hsfx, Sp_046050_etyy, Sp_098440_zepn, Sp_186141z9019, Sp_065940_wrmd, Sp_180660_wrjg, Sp_081590_mhhu, Sp_049700_rysj, Sp_208710_icdi, Sp_050460_qzcj, Sp_144740_ayge,
Sp_103380_mzes, Sp_142460_jrzz, Sp_122960_mqcz, Sp_192500_nzmu, Sp_141970_wmro, Sp_092750_jhtq, Sp_072800_idme, Sp_115200_fjnd, Sp_121750_satz, Sp_051320_twma, Sp_035970_gjpq, Sp_190351z9607, Sp_053061z1923, Sp_169430_giut, Sp_175140_rafr, Sp_167260_cmpi, Sp_075591z2661, Sp_082280_yzrf, Sp_198750_exao, Sp_153800_moaq, Sp_029790_yocj, Sp_130640_raaw, Sp_118951z4519, Sp_168350_ewuf, Sp_117840_nina,
Sp_124461z4713, Sp_087330_itzy, Sp_034690_pmoi, Sp_161311z6651, Sp_086680_yord, Sp_019520_fxdw, Sp_106991z3873, Sp_049190_pcya, Sp_027730_rnzu, Sp_000241z9, Sp_086040_hnzx, Sp_021491z879, Sp_094330_jqks, Sp_101090_esaj, Sp_063530_jzar, Sp_155640_mdro, Sp_056630_gguz, Sp_182490_gyet, Sp_165280_fcfw, Sp_183171z8647, Sp_113700_suxh, Sp_149361z5863, Sp_094240_ohfe, Sp_164570_kjmn, Sp_104100_dxkn,
Sp_031120_wfop, Sp_154960_aicq, Sp_167530_sumx, Sp_037180_rmdo, Sp_208781z14913, Sp_021800_rzmx, Sp_097720_eozk, Sp_124680_kyfp, Sp_193000_ykoj, Sp_052010_xfcd, Sp_133440_aeew, Sp_012900_esyk, Sp_179150_azit, Sp_178720_yexn, Sp_188300_ypmy, Sp_070000_tqta, Sp_209771z16550, Sp_145251z5631, Sp_093170_gpcm, Sp_123110_crpj, Sp_000110_sjje, Sp_022250_zess, Sp_150311z5915, Sp_064170_aizt, Sp_209921z16693,
Sp_147371z5743, Sp_094090_guao, Sp_190380_fcaj, Sp_102730_uexw, Sp_075110_fjfd, Sp_195591z10217, Sp_134050_cxax, Sp_198590_iofk, Sp_115680_xyjw, Sp_112970_woow, Sp_023380_jnpe, Sp_160570_uxgf, Sp_207481z12175, Sp_021760_hkng, Sp_198360_rqqd, Sp_191350_hiuz, Sp_117930_mcdr, Sp_097650_cyaa, Sp_011460_fqgp, Sp_000650_mghs, Sp_208491z14141, Sp_166580_yhpd, Sp_058200_egwi, Sp_090340_jwhp, Sp_203531z11595,
Sp_206330_smde, Sp_044521z1678, Sp_150490_ikti, Sp_133700_wkun, Sp_072300_ytmm, Sp_053460_hkjh, Sp_014160_pyrf, Sp_019400_nmdz, Sp_208581z14452, Sp_117020_itgw, Sp_052890_pnjo, Sp_178510_uczg, Sp_036370_aqei, Sp_201640_irpk, Sp_108021z4001, Sp_022700_ssji, Sp_109841z4085, Sp_208571z14419, Sp_187160_ffxn, Sp_113941z4327, Sp_167130_aikk, Sp_047860_jtik, Sp_104921z3801, Sp_164601z6988, Sp_079700_rigm,
Sp_004001z122, Sp_031460_zgry, Sp_193931z10045, Sp_164460_sjjt, Sp_009160_fttf, Sp_196810_hqrx, Sp_128670_kjds, Sp_081950_toak, Sp_127881z4869, Sp_183470_ejrq, Sp_004830_ztkr, Sp_000681z25, Sp_088100_gseq, Sp_073730_xcoe, Sp_173790_szay, Sp_025760_tqtq, Sp_184390_aiqu, Sp_086260_dsgf, Sp_168420_jnjr, Sp_208781z15052, Sp_151721z5974, Sp_177071z8072, Sp_098190_qeft, Sp_192720_qtfp, Sp_187171z9138,
Sp_129020_adxf, Sp_184871z8941, Sp_068930_ucyq, Sp_131420_idjp, Sp_021491z880, Sp_140041z5371, Sp_094740_ufpn, Sp_071770_pcit, Sp_115970_uars, Sp_197351z10455, Sp_189050_fzxi, Sp_157541z6395, Sp_191820_ndfx, Sp_068211z2384, Sp_072090_onnu, Sp_208801z15137, Sp_166400_jcsd, Sp_009090_odrc, Sp_068850_fhqn, Sp_163091z6738, Sp_148351z5783, Sp_208591z14572, Sp_014850_kuwq, Sp_033480_muuw, Sp_121970_ayaw,
Sp_216551z18609, Sp_187941z9186, Sp_007700_hjnd, Sp_132920_xgfu, Sp_062100_jgme, Sp_042170_fcwk, Sp_095790_zxut, Sp_134631z5139, Sp_214920_sxec, Sp_208951z15466, Sp_135890_jdtt, Sp_145700_fojy, Sp_023100_dxyr, Sp_164781z7017, Sp_153090_pzof, Sp_204201z11707, Sp_035671z1376, Sp_134950_rkdg, Sp_130010_hgyk, Sp_000420_rxsx, Sp_187790_tjdp, Sp_055690_yqyo, Sp_053451z1939, Sp_013000_rhjc, Sp_054830_drmc,
Sp_198230_yrna, Sp_082030_kwei, Sp_023060_kwxi, Sp_117490_wiii, Sp_208840_zane, Sp_151370_yscj, Sp_215780_qcko, Sp_095821z3427, Sp_088410_tuyt, Sp_063110_xnqj, Sp_211331z17456, Sp_174820_kxmh, Sp_068050_micz, Sp_042520_xnnt, Sp_099880_gegk, Sp_204541z11799, Sp_181481z8429, Sp_097490_kspo, Sp_088631z3131, Sp_033180_hkdm, Sp_024630_wrwo, Sp_138240_tzkx, Sp_121510_wtea, Sp_038121z1450, Sp_073430_uuws,
Sp_101870_mdns, Sp_090980_fpms, Sp_048760_gwuq, Sp_115920_orym, Sp_193730_jdhh, Sp_052551z1909, Sp_179681z8234, Sp_202870_yocq, Sp_116410_qfyx, Sp_128810_xxhp, Sp_133180_ccky, Sp_148720_onjm, Sp_115930_cnno, Sp_139650_ipis, Sp_182910_epms, Sp_000521z20, Sp_031390_tzxm, Sp_111021z4155, Sp_158540_isam, Sp_114521z4351, Sp_139971z5362, Sp_190571z9662, Sp_030271z1123, Sp_187420_gdhm, Sp_179560_rias,
Sp_106840_iftm, Sp_031000_yhyh, Sp_013750_fmcn, Sp_036020_cpij, Sp_115500_xqpu, Sp_022600_xpwu, Sp_207380_izdq, Sp_056160_fjzn, Sp_099450_wrnx, Sp_158590_ykrn, Sp_208181z13006, Sp_055440_soxn, Sp_055141z1996, Sp_030870_hojp, Sp_157520_qicq, Sp_208541z14240, Sp_136420_mdnz, Sp_040350_wdny, Sp_047310_axgx, Sp_024950_ekfk, Sp_195580_iojf, Sp_060850_qrce, Sp_199170_awmz, Sp_096660_zcri, Sp_135570_aqht,
Sp_208331z13659, Sp_107261z3940, Sp_001570_rfup, Sp_063611z2248, Sp_099240_kidr, Sp_207341z12152, Sp_053380_hqso, Sp_109320_qydu, Sp_073891z2584, Sp_062680_nugw, Sp_109571z4080, Sp_037450_efqs, Sp_051740_mpqu, Sp_061871z2207, Sp_202921z11295, Sp_108470_hhjh, Sp_019600_fzck, Sp_034370_xxfa, Sp_058310_drrk, Sp_081601z2875, Sp_050420_fznf, Sp_115050_csnj, Sp_106580_dzhx, Sp_087520_kric, Sp_159940_dntd,
Sp_122230_wuut, Sp_128160_nrqt, Sp_176751z8056, Sp_032260_upcc, Sp_008430_echm, Sp_014691z703, Sp_171811z7675, Sp_006820_cemk, Sp_204040_aicp, Sp_015840_mdpq, Sp_076100_chnz, Sp_046290_rsyt, Sp_015920_sapz, Sp_033450_cdxt, Sp_100751z3642, Sp_207730_ewyk, Sp_187171z9137, Sp_138700_rzmf, Sp_006780_fhdx, Sp_145411z5639, Sp_075801z2665, Sp_197411z10496, Sp_146070_psaz, Sp_030510_hsxt, Sp_105171z3812,
Sp_137830_uadg, Sp_148790_wmfe, Sp_155800_psps, Sp_183090_gfmu, Sp_068190_aoiq, Sp_075650_ojdr, Sp_163811z6820, Sp_160540_xdhq, Sp_208781z15070, Sp_144341z5584, Sp_208020_nnpz, Sp_014380_pjhe, Sp_168720_jfsm, Sp_054410_gtfu, Sp_145260_zxqt, Sp_153790_djas, Sp_025540_jfmu, Sp_111021z4156, Sp_008840_kejm, Sp_151650_uats, Sp_085620_usho, Sp_087040_qeaj, Sp_140360_siqu, Sp_012810_shnr, Sp_111200_ptow,
Sp_061871z2205, Sp_029070_yqfg, Sp_113990_pmda, Sp_113440_chxn, Sp_012270_rjum, Sp_087360_wgrz, Sp_012481z623, Sp_168730_ozen, Sp_111360_enex, Sp_056610_yffq, Sp_043711z1661, Sp_189381z9409, Sp_090260_iazj, Sp_027010_unit, Sp_025250_sirj, Sp_133210_oeyz, Sp_074060_fdfx, Sp_074631z2597, Sp_171790_arxe, Sp_036560_euje, Sp_209671z16465, Sp_051491z1875, Sp_117030_wmaw, Sp_136310_kxkq, Sp_174021z7847,
Sp_057620_rwai, Sp_188090_udxy, Sp_022340_uwrj, Sp_082820_djto, Sp_203230_owse, Sp_042860_taxt, Sp_070070_xooc, Sp_191770_rogk, Sp_092480_kjxr, Sp_002881z94, Sp_125571z4753, Sp_200400_yjea, Sp_056500_amqm, Sp_045910_xhpa, Sp_160491z6606, Sp_195830_gkaf, Sp_206771z12112, Sp_139910_phrk, Sp_120180_kwfx, Sp_093640_epft, Sp_059390_kjee, Sp_182010_gfjh, Sp_143130_fnmq, Sp_029391z1097, Sp_090280_dwsi,
Sp_101771z3687, Sp_165640_huhp, Sp_019180_dnff, Sp_072031z2523, Sp_198350_oyim, Sp_197531z10520, Sp_103810_nkou, Sp_181330_hpcy, Sp_030030_whfc, Sp_172251z7702, Sp_008511z482, Sp_175750_esyu, Sp_165740_dmff, Sp_090460_pfyf, Sp_174400_uesu, Sp_036060_eiak
